Fatty acid oxidation in Delftia acidovorans CCUG 15835
Subsystem of AGORA2 Delftia acidovorans CCUG 15835, a genome-scale metabolic model of Delftia acidovorans CCUG 15835, version 2.01. It holds 30 reactions and 59 genes.

1. acetyl-CoA C-acyltransferase (butanoyl-CoA) (r), EC 2.3.1.16
   Acetyl-CoA + Butanoyl-CoA <-> 3-Oxohexanoyl-CoA + Coenzyme A  (cytosol)
   Genes: (HMPREF9702_RS19345 or HMPREF9702_RS22330 or HMPREF9702_RS04915 or HMPREF9702_RS26655 or HMPREF9702_RS30245 or HMPREF9702_RS29220 or HMPREF9702_RS24735 or HMPREF9702_RS19085 or HMPREF9702_RS06690 or HMPREF9702_RS28560 or HMPREF9702_RS08125) or (HMPREF9702_RS22330 or WP_016452531.1 or WP_016446755.1 or WP_016453291.1 or HMPREF9702_RS06690 or HMPREF9702_RS19085 or WP_012203324.1 or WP_016453497.1 or WP_016450017.1 or HMPREF9702_RS19345 or WP_016453058.1 or HMPREF9702_RS04915 or WP_016451397.1 or HMPREF9702_RS26825 or HMPREF9702_RS26655 or WP_016454618.1 or HMPREF9702_RS00920 or WP_016452190.1 or WP_016447274.1 or HMPREF9702_RS29220 or HMPREF9702_RS24735 or HMPREF9702_RS23900 or WP_012207361.1 or HMPREF9702_RS08125)

2. acetyl-CoA C-acyltransferase (hexanoyl-CoA) (r), EC 2.3.1.16
   Acetyl-CoA + Hexanoyl-CoA (n-C6:0CoA) <-> 3-Oxooctanoyl-CoA + Coenzyme A  (cytosol)
   Genes: HMPREF9702_RS19345 or HMPREF9702_RS04915 or HMPREF9702_RS22330 or HMPREF9702_RS30245 or HMPREF9702_RS26655 or HMPREF9702_RS08125 or HMPREF9702_RS28560 or HMPREF9702_RS19085 or HMPREF9702_RS29220 or HMPREF9702_RS24735 or HMPREF9702_RS06690

3. acetyl-CoA C-acyltransferase (octanoyl-CoA) (r), EC 2.3.1.16
   Acetyl-CoA + Octanoyl-CoA (n-C8:0CoA) <-> 3-Oxodecanoyl-CoA + Coenzyme A  (cytosol)
   Genes: HMPREF9702_RS19345 or HMPREF9702_RS22330 or HMPREF9702_RS04915 or HMPREF9702_RS26655 or HMPREF9702_RS30245 or HMPREF9702_RS19085 or HMPREF9702_RS29220 or HMPREF9702_RS06690 or HMPREF9702_RS24735 or HMPREF9702_RS28560 or HMPREF9702_RS08125

4. acetyl-CoA C-acyltransferase (decanoyl-CoA) (r), EC 2.3.1.16
   Acetyl-CoA + Decanoyl-CoA (n-C10:0CoA) <-> 3-Oxododecanoyl-CoA + Coenzyme A  (cytosol)
   Genes: HMPREF9702_RS22330 or HMPREF9702_RS04915 or HMPREF9702_RS19345 or HMPREF9702_RS08125 or HMPREF9702_RS29220 or HMPREF9702_RS06690 or HMPREF9702_RS19085 or HMPREF9702_RS24735 or HMPREF9702_RS28560 or HMPREF9702_RS30245 or HMPREF9702_RS26655

5. acetyl-CoA C-acyltransferase (dodecanoyl-CoA) (r), EC 2.3.1.16
   Acetyl-CoA + Dodecanoyl-CoA (n-C12:0CoA) <-> 3-Oxotetradecanoyl-CoA + Coenzyme A  (cytosol)
   Genes: HMPREF9702_RS08125 or HMPREF9702_RS28560 or HMPREF9702_RS19085 or HMPREF9702_RS29220 or HMPREF9702_RS06690 or HMPREF9702_RS24735 or HMPREF9702_RS30245 or HMPREF9702_RS26655 or HMPREF9702_RS04915 or HMPREF9702_RS22330 or HMPREF9702_RS19345

6. acetyl-CoA C-acyltransferase (tetradecanoyl-CoA) (r), EC 2.3.1.16
   Acetyl-CoA + Tetradecanoyl-CoA (n-C14:0CoA) <-> 3-oxopalmitoyl-CoA(4-) + Coenzyme A  (cytosol)
   Genes: HMPREF9702_RS04915 or HMPREF9702_RS22330 or HMPREF9702_RS19345 or HMPREF9702_RS08125 or HMPREF9702_RS28560 or HMPREF9702_RS29220 or HMPREF9702_RS24735 or HMPREF9702_RS19085 or HMPREF9702_RS06690 or HMPREF9702_RS30245 or HMPREF9702_RS26655

7. Acylcoa Hydrolase, Cis, Cis-11, 14-Eicosadienoyl Coenzyme A
   cis,cis-11,14-eicosadienoyl-CoA + Water -> Coenzyme A + Cis,Cis-11,14-Eicosadienoic Acid + proton  (cytosol)
   Genes: WP_013803440.1 or HMPREF9702_RS11785

8. (13Z,16Z)-Docosadi-13,16-enoyl-CoA hydrolase
   (13Z,16Z)-Docosadi-13,16-enoyl-CoA + Water <-> Coenzyme A + 13,16-Docosadienoic acid + 2 proton  (cytosol)
   Genes: WP_013803440.1 or HMPREF9702_RS11785

9. fatty-acyl-ACP hydrolase, EC 3.1.2.21
   Water + Octanoyl-ACP (n-C8:0ACP) -> acyl carrier protein + proton + octanoate (n-C8:0)  (cytosol)
   Genes: HMPREF9702_RS11785 or WP_013803440.1

10. Acetyl Coenzyme A Acp Transacylase, EC 2.3.1.38
   acyl carrier protein + Acetyl-CoA <-> Acetyl-ACP + Coenzyme A  (cytosol)
   Genes: (HMPREF9702_RS29365 or HMPREF9702_RS29360 or HMPREF9702_RS02590) and (HMPREF9702_RS17825 or HMPREF9702_RS02570)

11. fatty-acyl-ACP hydrolase
   Decanoyl-ACP (n-C10:0ACP) + Water <-> acyl carrier protein + caprate + proton  (cytosol)
   Genes: WP_013803440.1 or HMPREF9702_RS11785

12. Malonyl Coenzyme A-Acp Transacylase, EC 2.3.1.85
   acyl carrier protein + Malonyl-CoA <-> Coenzyme A + Malonyl-[acyl-carrier protein]  (cytosol)
   Genes: HMPREF9702_RS02575 or WP_034347649.1

13. fatty-acid-CoA thioesterase (hexadecanoate), EC 3.1.2.2, 3.1.2.22
   Water + Palmitoyl-CoA (n-C16:0CoA) -> Coenzyme A + proton + Hexadecanoate (n-C16:0)  (cytosol)
   Genes: WP_013802704.1 or HMPREF9702_RS13050

14. fatty-acid-CoA thioesterase (octadecanoate), EC 3.1.2.2
   Water + Stearoyl-CoA (n-C18:0CoA) -> Coenzyme A + proton + octadecanoate (n-C18:0)  (cytosol)
   Genes: HMPREF9702_RS13050 or WP_013802704.1

15. fatty-acid-CoA thioesterase (octadecenoate)
   Water + Octadecenoyl-CoA (n-C18:1CoA) -> Coenzyme A + proton + octadecenoate (n-C18:1)  (cytosol)
   Genes: HMPREF9702_RS13050 or WP_013802704.1

16. (3S)-3-Hydroxyacyl-CoA:NAD+ oxidoreductase
   (S)-3-Hydroxyacyl-CoA + Nicotinamide adenine dinucleotide <-> 3-Oxoacyl-CoA + proton + Nicotinamide adenine dinucleotide - reduced  (cytosol)
   Genes: HMPREF9702_RS29225 or WP_016451777.1 or HMPREF9702_RS19090 or WP_016451809.1 or HMPREF9702_RS22325 or HMPREF9702_RS19350 or HMPREF9702_RS29410 or WP_016452907.1 or HMPREF9702_RS18135

17. (3R)-3-Hydroxyacyl-CoA:NADP+ oxidoreductase
   Nicotinamide adenine dinucleotide phosphate + (R)-3-Hydroxyacyl-CoA <-> 3-Oxoacyl-CoA + proton + Nicotinamide adenine dinucleotide phosphate - reduced  (cytosol)
   Genes: HMPREF9702_RS29355 or HMPREF9702_RS08120

18. (S)-3-Hydroxybutanoyl-CoA:NADP+ oxidoreductase
   3-Hydroxybutanoyl-CoA + Nicotinamide adenine dinucleotide phosphate <-> Acetoacetyl-CoA + 2 proton + Nicotinamide adenine dinucleotide phosphate - reduced  (cytosol)
   Genes: WP_016452782.1 or WP_016446551.1 or HMPREF9702_RS20060 or WP_016452927.1 or WP_012207762.1 or HMPREF9702_RS28455

19. Palmitoyl Coenzyme A Hydrolase, EC 3.1.2.2
   Water + alpha-Linolenoyl-CoA -> Coenzyme A + proton + alpha-linolenate  (cytosol)
   Genes: HMPREF9702_RS13050 or WP_013802704.1

20. Palmitoyl Coenzyme A Hydrolase, EC 3.1.2.2
   Water + timnodonyl coenzyme A -> Coenzyme A + proton + timnodonic acid C20:5, n-3  (cytosol)
   Genes: WP_013802704.1 or HMPREF9702_RS13050

21. Palmitoyl Coenzyme A Hydrolase, EC 3.1.2.2
   clupanodonyl CoA + Water -> clupanodonic acid + Coenzyme A + proton  (cytosol)
   Genes: WP_013803440.1 or HMPREF9702_RS11785

22. Palmitoyl Coenzyme A Hydrolase, EC 3.1.2.2
   cervonyl coenzyme A + Water -> Coenzyme A + cervonic acid, C22:6 n-3 + proton  (cytosol)
   Genes: WP_013802704.1 or HMPREF9702_RS13050

23. Palmitoyl Coenzyme A Hydrolase, EC 3.1.2.2
   11Z,14Z,17Z-Eicosatrienoyl Coenzyme A + Water -> 11,14,17-Eicosatrienoic acid + Coenzyme A + proton  (cytosol)
   Genes: HMPREF9702_RS11785 or WP_013803440.1

24. Palmitoyl Coenzyme A Hydrolase, EC 3.1.2.2
   Water + linoleic coenzyme A -> Coenzyme A + proton + linoleate  (cytosol)
   Genes: HMPREF9702_RS13050 or WP_013802704.1

25. Palmitoyl Coenzyme A Hydrolase, EC 3.1.2.2
   Water + gamma-linolenoyl-CoA(4-) -> Coenzyme A + proton + gamma-linolenate  (cytosol)
   Genes: WP_013802704.1 or HMPREF9702_RS13050

26. Palmitoyl Coenzyme A Hydrolase, EC 3.1.2.2
   dihomo-gamma-linolenyl coenzyme A + Water -> Coenzyme A + dihomo-gamma-linolenic acid (n-6) + proton  (cytosol)
   Genes: WP_013802704.1 or HMPREF9702_RS13050

27. Palmitoyl Coenzyme A Hydrolase, EC 3.1.2.2
   arachidonoyl-CoA(4-) + Water -> arachidonate + Coenzyme A + proton  (cytosol)
   Genes: WP_013802704.1 or HMPREF9702_RS13050

28. Palmitoyl Coenzyme A Hydrolase, EC 3.1.2.2
   adrenyl coenzyme A + Water -> adrenic acid + Coenzyme A + proton  (cytosol)
   Genes: HMPREF9702_RS11785 or WP_013803440.1

29. (9Z,11E,15Z)-(13S)-hydroperoxyoctadeca-9,11,15-trienoate 12,13-hydro-lyase [(9Z,15Z)-(13S)-12,13-epoxyoctadeca-9,11,15-trienoate... <Preview truncated at 128 characters>
   (9Z,11E,14Z)-(13S)-13-Hydroperoxyoctadeca-9,11,14-trienoic acid <-> (9Z,15Z)-(13S)-12,13-Epoxyoctadeca-9,11,15-trienoic acid + Water  (cytosol)
   Genes: WP_016445788.1

30. Palmitoyl-CoA:retinol O-acyltransferase
   O2 + Palmitoyl-CoA (n-C16:0CoA) + All-trans-Retinol -> Retinyl Palmitate + Coenzyme A + Water  (cytosol)
   Genes: HMPREF9702_RS17485 or WP_016453974.1 or WP_016450078.1 or HMPREF9702_RS12165